Phosphatidylinositol phosphate biosynthesis in Streptomyces kanamyceticus

Class: Phospholipid metabolism. Proteins placed by automatic annotation (unreviewed entries).

Member. Genes: CP970_36215 (A0A5J6GI67)
  1,2-di-(9Z-octadecenoyl)-sn-glycero-3-cytidine-5'-diphosphate + 1D-myo-inositol 3-phosphate = 1,2-di-(9Z-octadecenoyl)-sn-glycero-3-phospho-(1D-myo-inositol-3-phosphate) + CMP + H(+) [RHEA:61216]
  a CDP-1,2-diacyl-sn-glycerol + 1D-myo-inositol 3-phosphate = a 1,2-diacyl-sn-glycero-3-phospho-(1D-myo-inositol-3-phosphate) + CMP + H(+) [RHEA:60504]
